RNA processing > RNA modification > methylthiolation
Sequoiadendron giganteum, MapMan bin assignment (PLAZA 5.0)

Identifier: 16.5.6
Parent bin: RNA processing > RNA modification
Child terms with annotated genes: RNA processing > RNA modification > methylthiolation > tRNA methylthiotransferase (1)

RNA processing > RNA modification > methylthiolation > tRNA methylthiotransferase (1):
SEGI_17032
